S-adenosyl-L-methionine biosynthesis in Nitrososphaera viennensis EN76

Class: Amino-acid biosynthesis. Proteins placed by automatic annotation (unreviewed entries).

Other members. Genes: metK (NVIE_004310, A0A060HM19)
